Flavobacterium_frigidarium_A3_bc50__testmultiplegenomes.RAST.fbamodel (TheMEMOLab/SalmonMicrobialGenomeAtlas_SMGA): superpathway of chorismate metabolism
Organism: Flavobacterium frigidarium
3 reactions and 4 genes.
The model file names no subsystems; reactions are grouped by the subsystem or pathway that their identifiers have in BiGG, VMH, KEGG or MetaCyc, so a group may be only a fragment of its pathway.

reaction | equation | compartment | EC | gene rule | PMID
1,4-dihydroxy-2-naphthoate octaprenyltransferase | 1-4-Dihydroxy-2-naphthoate + Farnesylfarnesylgeraniol → CO2 + PPi + 2-Demethylmenaquinol 8 | cytosol_0 | 2.5.1.74 | Flavobacterium_frigidarium_A3_bc50__testmultiplegenomes.RAST.CDS.2098 | -
S-adenosylmethione:2-demthylmenaquinole methyltransferase (menaquinone 8) | S-Adenosyl-L-methionine + 2-Demethylmenaquinol 8 ⇌ S-Adenosyl-homocysteine + H+ + Menaquinol 8 | cytosol_0 | 2.1.1.163 | Flavobacterium_frigidarium_A3_bc50__testmultiplegenomes.RAST.CDS.591 | -
GTP 7,8-8,9-dihydrolase | H2O + GTP → Formate + H+ + 7,8-Dihydroneopterin 3'-triphosphate | cytosol_0 | 3.5.4.16 | Flavobacterium_frigidarium_A3_bc50__testmultiplegenomes.RAST.CDS.1005 or Flavobacterium_frigidarium_A3_bc50__testmultiplegenomes.RAST.CDS.948 | -

Genes: Flavobacterium_frigidarium_A3_bc50__testmultiplegenomes.RAST.CDS.2098, Flavobacterium_frigidarium_A3_bc50__testmultiplegenomes.RAST.CDS.1005, Flavobacterium_frigidarium_A3_bc50__testmultiplegenomes.RAST.CDS.948, Flavobacterium_frigidarium_A3_bc50__testmultiplegenomes.RAST.CDS.591